EMBL GEMs Anaerococcus pacaensis 9403502: Glycolysis / Gluconeogenesis
Organism: Anaerococcus pacaensis 9403502
18 reactions and 21 genes.
The model file names no subsystems; reactions are grouped by the subsystem or pathway that their identifiers have in BiGG, VMH, KEGG or MetaCyc, so a group may be only a fragment of its pathway.

- D-Glycerate 2-phosphate <-> H2O + Phosphoenolpyruvate in the cytosol. Enolase (EC 4.2.1.11), encoded by WP_019191700.1.
- ADP + H+ + Phosphoenolpyruvate -> ATP + Pyruvate in the cytosol. Pyruvate kinase (EC 2.7.1.40), encoded by WP_019192422.1.
- L-Lactate + NAD+ <-> H+ + NADH + Pyruvate in the cytosol. L-lactate dehydrogenase (EC 1.1.1.27), encoded by WP_019191295.1.
- D-Glycerate 2-phosphate <-> 3-Phospho-D-glycerate in the cytosol. Phosphoglycerate mutase (EC 5.4.2.12), encoded by WP_019192158.1.
- 3-Phospho-D-glycerate + ATP <-> 3-Phospho-D-glyceroyl phosphate + ADP in the cytosol. Phosphoglycerate kinase (EC 2.7.2.3), encoded by WP_019191703.1.
- Glyceraldehyde 3-phosphate + NAD+ + Phosphate <-> 3-Phospho-D-glyceroyl phosphate + H+ + NADH in the cytosol. Glyceraldehyde-3-phosphate dehydrogenase (EC 1.2.1.59), encoded by WP_019191704.1.
- D-Fructose 1,6-bisphosphate <-> Dihydroxyacetone phosphate + Glyceraldehyde 3-phosphate in the cytosol. Fructose-bisphosphate aldolase (EC 4.1.2.13), encoded by WP_019192786.1.
- Dihydroxyacetone phosphate <-> Glyceraldehyde 3-phosphate in the cytosol. Triose-phosphate isomerase (EC 5.3.1.1), encoded by WP_019191702.1 or WP_019191703.1.
- D-Fructose 1,6-bisphosphate + H2O -> D-Fructose 6-phosphate + Phosphate in the cytosol. Fructose-bisphosphatase (EC 3.1.3.11), encoded by WP_019190865.1.
- ATP + D-Fructose 6-phosphate -> ADP + D-Fructose 1,6-bisphosphate + H+ in the cytosol. Phosphofructokinase (EC 2.7.1.11), encoded by WP_019191222.1 or WP_019192423.1.
- D-Glucose 6-phosphate <-> D-Fructose 6-phosphate in the cytosol. Glucose-6-phosphate isomerase (EC 5.3.1.9), encoded by WP_019191294.1.
- D-Glucose 6-phosphate + H2O -> D-Glucose + Phosphate in the cytosol. Glucose-6-phosphate phosphatase (EC 3.1.3.9), encoded by WP_040237113.1.
- ATP + D-Glucose -> ADP + D-Glucose 6-phosphate + H+ in the cytosol. Hexokinase (D-glucose:ATP) (EC 2.7.1.2), encoded by WP_019191420.1 or WP_019191625.1.
- Glycogen -> Branching glycogen in the cytosol. 1,4-alpha-glucan branching enzyme (glycogen -> bglycogen) (EC 2.4.1.18), encoded by WP_019191657.1 or WP_019191822.1.
- Branching glycogen + Phosphate -> D-Glucose 1-phosphate in the cytosol. Glycogen phosphorylase (EC 2.4.1.1), encoded by WP_019190917.1.
- ATP + D-Glucose 1-phosphate + H+ -> ADPglucose + Diphosphate in the cytosol. Glucose-1-phosphate adenylyltransferase (EC 2.7.7.27), encoded by WP_019191650.1 or WP_019191651.1.
- ADPglucose -> ADP + Glycogen + H+ in the cytosol. Glycogen synthase (ADPGlc) (EC 2.4.1.21), encoded by WP_019191649.1.
- Glycogen + Phosphate -> D-Glucose 1-phosphate in the cytosol. Glycogen phosphorylase, encoded by WP_019190917.1 or WP_019191822.1.

Genes: WP_019191700.1, WP_019192786.1, WP_019190865.1, WP_040237113.1, WP_019191704.1, WP_019191657.1, WP_019191822.1, WP_019190917.1, WP_019191649.1, WP_019191650.1, WP_019191651.1, WP_019191420.1, WP_019191625.1, WP_019191295.1, WP_019191222.1, WP_019192423.1, WP_019191294.1, WP_019191703.1, WP_019192158.1, WP_019192422.1, WP_019191702.1